Organism: Aliiglaciecola LCG003, genome GCF_030316135.1 (Gammaproteobacteria); 12 of 16 orthologous groups of one pathway present.

- RsmA, 16S rRNA A1518 and A1519 N6-dimethyltransferase RsmA/KsgA/DIM1 (COG0030; EC 2.1.1.182): QR722_RS03895 (WP_286285431.1, 269 aa)
  adenosine(1518)/adenosine(1519) in 16S rRNA + 4 S-adenosyl-L-methionine = N(6)-dimethyladenosine(1518)/N(6)-dimethyladenosine(1519) in 16S rRNA + 4 S-adenosyl-L-homocysteine + 4 H(+)
- RsmB, 16S rRNA C967 or C1407 C5-methylase, RsmB/RsmF family (COG0144; EC 2.1.1.176): QR722_RS00085 (WP_286284700.1, 442 aa)
  cytidine(967) in 16S rRNA + S-adenosyl-L-methionine = 5-methylcytidine(967) in 16S rRNA + S-adenosyl-L-homocysteine + H(+)
- RsmC, 16S rRNA G1207 or 23S rRNA G1835 methylase RsmC/RlmG (COG2813; EC 2.1.1.172;EC 2.1.1.174): QR722_RS01445 (WP_286284987.1, 337 aa), QR722_RS17020 (WP_286284153.1, 379 aa)
  guanosine(1207) in 16S rRNA + S-adenosyl-L-methionine = N(2)-methylguanosine(1207) in 16S rRNA + S-adenosyl-L-homocysteine + H(+); guanosine(1835) in 23S rRNA + S-adenosyl-L-methionine = N(2)-methylguanosine(1835) in 23S rRNA + S-adenosyl-L-homocysteine + H(+)
- RsmD, 16S rRNA G966 N2-methylase RsmD (COG0742; EC 2.1.1.171): QR722_RS17690 (WP_286284295.1, 200 aa)
  guanosine(966) in 16S rRNA + S-adenosyl-L-methionine = N(2)-methylguanosine(966) in 16S rRNA + S-adenosyl-L-homocysteine + H(+)
- RsmE, 16S rRNA U1498 N3-methylase RsmE (COG1385; EC 2.1.1.193): QR722_RS15085 (WP_286283753.1, 242 aa)
  uridine(1498) in 16S rRNA + S-adenosyl-L-methionine = N(3)-methyluridine(1498) in 16S rRNA + S-adenosyl-L-homocysteine + H(+)
- RsmG, 16S rRNA G527 N7-methylase RsmG (COG0357; EC 2.1.1.170): QR722_RS19295 (WP_286284667.1, 213 aa)
  guanosine(527) in 16S rRNA + S-adenosyl-L-methionine = N(7)-methylguanosine(527) in 16S rRNA + S-adenosyl-L-homocysteine
- RmsH, 16S rRNA C1402 N4-methylase RsmH (COG0275; EC 2.1.1.199): QR722_RS15530 (WP_286283843.1, 317 aa)
  cytidine(1402) in 16S rRNA + S-adenosyl-L-methionine = N(4)-methylcytidine(1402) in 16S rRNA + S-adenosyl-L-homocysteine + H(+)
- RsmI, 16S rRNA C1402 (ribose-2'-O) methylase RsmI (COG0313; EC 2.1.1.198): QR722_RS15325 (WP_286283802.1, 279 aa)
  cytidine(1402) in 16S rRNA + S-adenosyl-L-methionine = 2'-O-methylcytidine(1402) in 16S rRNA + S-adenosyl-L-homocysteine + H(+)
- RimM, 16S rRNA maturation factor RimM (COG0806): QR722_RS12420 (WP_286283175.1, 174 aa)
- RsuA, 16S rRNA U516 or 23S rRNA U2605 pseudouridylate synthase RsuA (COG1187; EC 5.4.99.19): QR722_RS02125 (WP_286285107.1, 246 aa), QR722_RS07440 (WP_286286723.1, 284 aa), QR722_RS08620 (WP_286287162.1, 194 aa)
  uridine(516) in 16S rRNA = pseudouridine(516) in 16S rRNA
- YbeY, 16S rRNA maturation RNase YbeY (COG0319): QR722_RS11755 (WP_286283036.1, 152 aa)
- RlmE, 16S rRNA U1369 methylase RlmE/FtsJ (COG0293): QR722_RS04365 (WP_286285619.1, 206 aa)
Not found in this genome: IMP4 (COG2136), Nop10 (COG2260), Tsr3 (COG2042), GAR1 (COG3277)

Pathway or system: 16S rRNA modification.
